# Pentose and glucuronate interconversions - Aliarcobacter cibarius
KEGG pathway acib00040
Organism: Aliarcobacter cibarius (Prokaryotes > Bacteria > Campylobacterota > Aliarcobacter)
Derived from the reference map by orthology, which does not show that the pathway is active here.
Class: Metabolism > Carbohydrate metabolism

Reactions
- UDP-glucose <=> UDP-glucuronate. UDP-glucose + H2O + 2 NAD+ <=> UDP-glucuronate + 2 NADH + 2 H+ (R00286, EC 1.1.1.22). Catalysed by UDPglucose 6-dehydrogenase: ACBT_0710.
- D-Glucose 1-phosphate => UDP-glucose. UTP + D-Glucose 1-phosphate <=> Diphosphate + UDP-glucose (R00289, EC 2.7.7.9). Catalysed by UTP--glucose-1-phosphate uridylyltransferase: galU (ACBT_1276).
- D-Ribulose 5-phosphate <=> D-Xylulose 5-phosphate (R01529, EC 5.1.3.1). Catalysed by ribulose-phosphate 3-epimerase: rpe (ACBT_1452).
- D-Ribulose 1-phosphate <=> Glycerone phosphate + Glycolaldehyde (R12696, EC 4.1.2.17). Catalysed by L-fuculose-phosphate aldolase: ACBT_1383.
